KBase model GCF_000237865.1: genome-scale metabolic model of Haloquadratum walsbyi C23

The model has 892 reactions, 866 metabolites and 510 genes. Metabolites by compartment: cytosol 795, extracellular space 71.
The model file names no subsystems; reactions are grouped by the subsystem or pathway that their identifiers have in BiGG, VMH, KEGG or MetaCyc, so a group may be only a fragment of its pathway.

Subsystems (reactions, genes):
- Reactions with no subsystem: 148, 69
- Exchange and demand reactions: 72, 0
- Transport: 44, 32
- Purine metabolism: 41, 35
- Pyrimidine metabolism: 38, 31
- Porphyrin and chlorophyll metabolism: 35, 22
- Glycerophospholipid metabolism: 29, 7
- Transport, Inner Membrane: 21, 41
- Phenylalanine, tyrosine and tryptophan biosynthesis: 19, 17
- Fatty acid elongation: 18, 5
- Lipopolysaccharide biosynthesis: 18, 0
- Arginine and proline metabolism: 16, 12
- Glycolysis / Gluconeogenesis: 16, 19
- Cysteine and methionine metabolism: 14, 17
- Ubiquinone and other terpenoid-quinone biosynthesis: 14, 10
- Pentose phosphate pathway: 14, 9
- Alanine, aspartate and glutamate metabolism: 13, 16
- Glycine, serine and threonine metabolism: 13, 18
- Fatty acid biosynthesis: 13, 10
- Histidine metabolism: 12, 11
- Nicotinate and nicotinamide metabolism: 12, 12
- Folate biosynthesis: 11, 7
- Pantothenate and CoA biosynthesis: 11, 7
- Oxidative Phosphorylation: 11, 15
- Terpenoid backbone biosynthesis: 11, 7
- Citrate cycle (TCA cycle): 10, 8
- Lipopolysaccharide Biosynthesis / Recycling: 10, 0
- Riboflavin metabolism: 9, 4
- Amino sugar and nucleotide sugar metabolism: 9, 14
- Valine, leucine and isoleucine biosynthesis: 8, 6
- Valine, leucine and isoleucine degradation: 8, 8
- Pyruvate metabolism: 8, 11
- Inorganic Ion Transport and Metabolism: 7, 10
- One carbon pool by folate: 7, 6
- Lysine biosynthesis: 7, 3
- Thiamine metabolism: 6, 5
- Fatty Acid Degradation: 6, 6
- Streptomycin biosynthesis: 6, 5
- Methane metabolism: 5, 4
- Glyoxylate and dicarboxylate metabolism: 5, 5
- Peptidoglycan biosynthesis: 5, 1
- Glycerolipid metabolism: 4, 9
- beta-Alanine metabolism: 4, 4
- Propanoate metabolism: 4, 2
- Cofactor and Prosthetic Group Biosynthesis: 4, 3
- Carotenoid biosynthesis: 3, 1
- Vitamin B6 metabolism: 3, 7
- Starch and sucrose metabolism: 3, 1
- Nitrogen metabolism: 3, 3
- L-lysine biosynthesis V: 3, 3
- Fructose and mannose metabolism: 3, 5
- D-Glutamine and D-glutamate metabolism: 3, 0
- Cysteine Metabolism: 2, 2
- glycerol-3-phosphate to cytochrome bo oxidase electron transfer: 2, 2
- Tyrosine metabolism: 2, 2
- Transport, Vacuolar: 2, 1
- Inositol phosphate metabolism: 2, 1
- Carbon fixation in photosynthetic organisms: 2, 1
- superpathway of chorismate metabolism: 2, 1
- Lysine degradation: 2, 1
- Citric Acid Cycle: 2, 4
- Glutathione metabolism: 2, 2
- Phenylalanine metabolism: 2, 2
- adenosylcobalamin biosynthesis II (aerobic): 2, 1
- Transport, extracellular: 2, 1
- aerobic respiration I (cytochrome c): 2, 7
- long-chain fatty acid activation: 2, 1
- Valine, leucine, and isoleucine metabolism: 2, 1
- Lipid A-core biosynthesis (E. coli K-12): 2, 0
- Biosynthesis of siderophore group nonribosomal peptides: 1, 2
- Benzoate degradation: 1, 1
- (aminomethyl)phosphonate degradation: 1, 1
- Purine and Pyrimidine Biosynthesis: 1, 1
- Cyanoamino acid metabolism: 1, 1
- Peptidoglycan Metabolism: 1, 1
- Synthesis and degradation of ketone bodies: 1, 1
- Pentose and glucuronate interconversions: 1, 1
- superoxide radicals degradation: 1, 1
- choline-O-sulfate degradation: 1, 4
- Galactose metabolism: 1, 8
- Oxidoreduction of electron transfer metabolites: 1, 14
- rubber biosynthesis: 1, 1
- Lipids: 1, 1
- glycerol degradation V: 1, 3
- heterolactic fermentation: 1, 1
- Butanoate metabolism: 1, 1
- pyruvate fermentation to hexanol (engineered): 1, 1
- Central Metabolism: 1, 4
- Carbon fixation pathways in prokaryotes: 1, 4
- superpathway of cytosolic glycolysis (plants), pyruvate dehydrogenase and TCA cycle: 1, 1
- Channel-type facilitator: 1, 9
- Nucleotide Metabolism: 1, 1
- Aminobenzoate degradation: 1, 1
- superpathway of histidine, purine, and pyrimidine biosynthesis: 1, 1
- superpathway of purine nucleotides de novo biosynthesis II: 1, 1
- Fatty acid activation: 1, 1
- Alternate Carbon Metabolism: 1, 1
- Toluene degradation: 1, 0
- Alanine and Aspartate Metabolism: 1, 0
- L-isoleucine degradation I: 1, 0
- superpathway of (Kdo)2-lipid A biosynthesis: 1, 0
- Fatty Acid Metabolism: 1, 0
- Teichoic acid biosynthesis: 1, 0
- L-lysine biosynthesis I: 1, 0
- L-leucine degradation I: 1, 0
- Threonine and Lysine Metabolism: 1, 0
- Fatty acid synthesis: 1, 0
- superpathway of phospholipid biosynthesis I (bacteria): 1, 0
- heptadecane biosynthesis: 1, 0
- D-Alanine metabolism: 1, 0

Biomass reaction GramNegativeBiomass auto biomass: 35.5403 H2O + 40.1102 ATP + 0.00309647 NAD + 0.00309647 NADP + 0.00309647 CoA + 0.00309647 FAD + 0.00309647 Pyridoxal phosphate + 0.00309647 S-Adenosyl-L-methionine + 0.219088 L-Glutamate + 0.00309647 Heme + 0.00309647 Mn2+ + 0.50987 Glycine + 0.00309647 Zn2+ + 0.427934 L-Alanine + 0.135407 GTP + 0.285438 L-Lysine + 0.200831 L-Aspartate + 0.00309647 GSH + 0.00309647 Sulfate + 0.246697 L-Arginine + 0.0841036 CTP + 0.219088 L-Glutamine + 0.179456 L-Serine + 0.00309647 TPP + 0.00309647 Cu2+ + 0.127801 L-Methionine + 0.0908319 UTP + 0.00309647 Ca2+ + 0.0472019 L-Tryptophan + 0.154519 L-Phenylalanine + 0.120677 L-Tyrosine + 0.0761465 L-Cysteine + 0.00309647 Tetrahydrofolate + 0.00309647 Cl- + 0.375389 L-Leucine + 0.016758 dATP + 0.00309647 Putrescine + 0.0792636 L-Histidine + 0.184355 L-Proline + 0.200831 L-Asparagine + 0.00309647 Co2+ + 0.352233 L-Valine + 0.211073 L-Threonine + 0.00309647 Calomide + 0.00309647 10-Formyltetrahydrofolate + 0.00309647 K+ + 0.00309647 Riboflavin + 0.0152841 dGTP + 0.00309647 Mg + 0.00309647 Spermidine + 0.241799 L-Isoleucine + 0.00309647 5-Methyltetrahydrofolate + 0.0152841 dCTP + 0.016758 TTP + 0.00309647 Siroheme + 0.0250106 Bactoprenyl diphosphate + 0.00309647 Fe2+ + 0.00309647 fe3 + 0.00309647 ACP + 0.00309647 2-Demethylmenaquinone 8 + 0.0250106 core oligosaccharide lipid A + 0.00309647 Menaquinone 8 + 0.010648 phosphatidylethanolamine dioctadecanoyl + 0.010648 Phosphatidylglycerol dioctadecanoyl + 0.00309647 Ubiquinone-8 + 0.0250106 Peptidoglycan polymer (n subunits) + 0.010648 Diisoheptadecanoylphosphatidylethanolamine + 0.010648 Dianteisoheptadecanoylphosphatidylethanolamine + 0.010648 Diisoheptadecanoylphosphatidylglycerol + 0.010648 Dianteisoheptadecanoylphosphatidylglycerol + 0.010648 Stearoylcardiolipin (B. subtilis) + 0.010648 Isoheptadecanoylcardiolipin (B. subtilis) + 0.010648 Anteisoheptadecanoylcardiolipin (B. subtilis) + Protein biosynthesis + DNA replication + RNA transcription => 40 ADP + 39.9969 Phosphate + 0.484602 PPi + 40 H+ + 0.00309647 Dimethylbenzimidazole + 0.00309647 Cobinamide + Biomass + 0.00309647 apo-ACP + 0.0250106 Peptidoglycan polymer (n-1 subunits)